Malonyl-CoA biosynthesis in Dendrobium catenatum

Class: Lipid metabolism. Proteins placed by automatic annotation (unreviewed entries).

Sub-pathway: malonyl-CoA from acetyl-CoA
Step 1 of 1: biotin carboxylase (EC 6.3.4.14). Genes: MA16_Dca022463 (A0A2I0VZ19)
  N(6)-biotinyl-L-lysyl-[protein] + hydrogencarbonate + ATP = N(6)-carboxybiotinyl-L-lysyl-[protein] + ADP + phosphate + H(+) [RHEA:13501]
Step 1 of 1: biotin carboxylase (EC 6.3.4.14); acetyl-CoA carboxylase (EC 6.4.1.2). Genes: ACC1 (MA16_Dca019159, A0A2I0W5G1)
  N(6)-biotinyl-L-lysyl-[protein] + hydrogencarbonate + ATP = N(6)-carboxybiotinyl-L-lysyl-[protein] + ADP + phosphate + H(+) [RHEA:13501]
  hydrogencarbonate + acetyl-CoA + ATP = malonyl-CoA + ADP + phosphate + H(+) [RHEA:11308]
Step 1 of 1: acetyl-CoA carboxytransferase (EC 2.1.3.15). Genes: CAC3 (MA16_Dca005110, A0A2I0VLA4), CAC3 (MA16_Dca018841, A0A2I0WS10), accD (A0A343A002)
  N(6)-carboxybiotinyl-L-lysyl-[protein] + acetyl-CoA = N(6)-biotinyl-L-lysyl-[protein] + malonyl-CoA [RHEA:54728]
